AGORA2 Paeniclostridium sordellii W3025: Pentose phosphate pathway
Organism: Paeniclostridium sordellii W3025
13 reactions and 14 genes.
Reactions are grouped by the subsystem they have in other AGORA2 strains.

- ATP + 2-deoxy-D-ribose => 2-deoxy-D-ribose 5-phosphate(2-) + ADP + H+ in the cytoplasm. Deoxyribokinase (EC 2.7.1.15), encoded by Paeniclostridium_sordellii_W3025__.RAST.CDS.539 or Paeniclostridium_sordellii_W3025__.RAST.CDS.826.
- 2-deoxy-D-ribose 5-phosphate(2-) <=> Acetaldehyde + Glyceraldehyde 3-phosphate in the cytoplasm. 2-Deoxy-D-ribose-5-phosphate acetaldehyde-lyase (EC 4.1.2.4), encoded by Paeniclostridium_sordellii_W3025__.RAST.CDS.480 or Paeniclostridium_sordellii_W3025__.RAST.CDS.2549.
- Glyceraldehyde 3-phosphate + Sedoheptulose 7-phosphate <=> D-Erythrose 4-phosphate + D-Fructose 6-phosphate in the cytoplasm. Transaldolase (EC 2.2.1.2), encoded by Paeniclostridium_sordellii_W3025__.RAST.CDS.483 or Paeniclostridium_sordellii_W3025__.RAST.CDS.3231.
- Sedoheptulose 1,7-bisphosphate <=> Dihydroxyacetone phosphate + D-Erythrose 4-phosphate in the cytoplasm. Sedoheptulose 1,7-bisphosphate D-glyceraldehyde-3-phosphate-lyase (EC 4.1.2.13), encoded by Paeniclostridium_sordellii_W3025__.RAST.CDS.2836.
- D-Erythrose 4-phosphate + D-xylulose 5-phosphate(2-) <=> D-Fructose 6-phosphate + Glyceraldehyde 3-phosphate in the cytoplasm. Transketolase (EC 2.2.1.1), encoded by Paeniclostridium_sordellii_W3025__.RAST.CDS.3202 or Paeniclostridium_sordellii_W3025__.RAST.CDS.3203.
- alpha-D-Ribose 5-phosphate + D-xylulose 5-phosphate(2-) <=> Glyceraldehyde 3-phosphate + Sedoheptulose 7-phosphate in the cytoplasm. Transketolase (EC 2.2.1.1), encoded by Paeniclostridium_sordellii_W3025__.RAST.CDS.3202 or Paeniclostridium_sordellii_W3025__.RAST.CDS.3203.
- ATP + Sedoheptulose 7-phosphate => ADP + H+ + Sedoheptulose 1,7-bisphosphate in the cytoplasm. ATPSedoheptulose 7-phosphate 1-phosphotransferase (EC 2.7.1.11), encoded by Paeniclostridium_sordellii_W3025__.RAST.CDS.2777.
- 2-Deoxy-D-ribose 1-phosphate <=> 2-deoxy-D-ribose 5-phosphate(2-) in the cytoplasm. 2-Deoxy-D-Ribose 1-Phosphate 1, 5-Phosphomutase Ec:5.4.2.7, encoded by Paeniclostridium_sordellii_W3025__.RAST.CDS.2423.
- alpha-D-Ribose 1-phosphate <=> alpha-D-Ribose 5-phosphate in the cytoplasm. Phosphopentomutase (EC 5.4.2.-, 5.4.2.2, 5.4.2.7), encoded by Paeniclostridium_sordellii_W3025__.RAST.CDS.2423.
- ATP + alpha-D-Ribose 5-phosphate <=> AMP + H+ + 5-Phospho-alpha-D-ribose 1-diphosphate in the cytoplasm. Phosphoribosylpyrophosphate Synthetase (EC 2.7.6.1), encoded by Paeniclostridium_sordellii_W3025__.RAST.CDS.3259.
- alpha-D-Ribose 5-phosphate <=> D-ribulose 5-phosphate(2-) in the cytoplasm. Ribose-5-Phosphate Isomerase (EC 5.3.1.6), encoded by Paeniclostridium_sordellii_W3025__.RAST.CDS.3221.
- D-ribulose 5-phosphate(2-) <=> D-xylulose 5-phosphate(2-) in the cytoplasm. Ribulose 5-Phosphate 3-Epimerase (EC 5.1.3.1), encoded by Paeniclostridium_sordellii_W3025__.RAST.CDS.2475.
- ATP + D-ribose => ADP + H+ + alpha-D-Ribose 5-phosphate in the cytoplasm. Ribokinase (EC 2.7.1.15), encoded by Paeniclostridium_sordellii_W3025__.RAST.CDS.826 or Paeniclostridium_sordellii_W3025__.RAST.CDS.539.